Glycogen biosynthesis in Cyprinodon variegatus

Class: Glycan biosynthesis. Proteins placed by automatic annotation (unreviewed entries).

Member: glycogen(starch) synthase (EC 2.4.1.11). Genes: ENSCVAG00000006180.1 (A0A3Q2CI39), ENSCVAG00000018346.1 (A0A3Q2EEA0)
  [(1->4)-alpha-D-glucosyl](n) + UDP-alpha-D-glucose = [(1->4)-alpha-D-glucosyl](n+1) + UDP + H(+) [RHEA:18549]
Member: UTP--glucose-1-phosphate uridylyltransferase (EC 2.7.7.9). Genes: ENSCVAG00000004512.1 (A0A3Q2CEA4), ENSCVAG00000016163.1 (A0A3Q2D5E9)
  alpha-D-glucose 1-phosphate + UTP + H(+) = UDP-alpha-D-glucose + diphosphate [RHEA:19889]
